MapMan bin: RNA processing > organelle machinery > RNA modification > C-to-U RNA editing > PPR-type RNA editing factor activities > RNA editing factor (MEF20)
Species: Elaeis guineensis
Database: MapMan bin assignment (PLAZA 5.0)
Identifier: 16.11.3.3.4.15
Parent bin: RNA processing > organelle machinery > RNA modification > C-to-U RNA editing > PPR-type RNA editing factor activities

Genes assigned to this bin (1):
- p5.00_sc01248_p0002
